Nucleocytoplasmic transport - Aricia agestis (brown argus)
KEGG pathway aage03013
Organism: Aricia agestis (brown argus) (Eukaryotes > Animals > Insects > Lepidoptera)
The steps and any description are KEGG's general ones. This genome's genes are matched to them by orthology.
Class: Genetic Information Processing > Translation

[Genes]
* 121735315: aladin-like [K14320]
* 121735206: zinc finger CCCH domain-containing protein 16-like [K14321]
* Gle1 (121726706): nucleoporin Gle1 [K18723]
* Dbp80 (121728708): DEAD-box helicase Dbp80 [K18655; EC 5.6.2.7]
* Rae1 (121728726): protein Rae1 [K14298]
* Nup98-96 (121736316): nuclear pore complex protein Nup98-Nup96 isoform X1 [K14297]
* Nup214 (121732180): nuclear pore complex protein Nup214 isoform X1 [K14317]
* mbo (121727927): nucleoporin 88 [K14318]
* 121729502: E3 SUMO-protein ligase RanBP2-like [K12172; EC 2.3.2.-]
* RanGAP (121736650): ran GTPase-activating protein 1 [K14319]
* lwr (121732966): SUMO-conjugating enzyme UBC9-A [K10577]
* Sumo (121733595): small ubiquitin-related modifier 3 [K12160]
* Nup160 (121739412): nuclear pore complex protein Nup160 homolog [K14303]
* Nup75 (121732620): nuclear pore complex protein Nup85 [K14304]
* Sec13 (121725838): protein SEC13 homolog [K14004]
* Nup107 (121733555): nuclear pore complex protein Nup107 [K14301]
* Nup133 (121725915): nuclear pore complex protein Nup133 isoform X1 [K14300]
* Nup44A (121737083): nucleoporin SEH1 [K14299]
* Nup43 (121730161): nucleoporin Nup43 isoform X1 [K14305]
* Elys (121739331): protein ELYS-like isoform X1 [K25129]
* Nup62 (121728010): nuclear pore glycoprotein p62 isoform X1 [K14306]
* Nup58 (121726366): nuclear pore complex protein Nup58-like [K14307]
* Nup54 (121729817): probable nucleoporin Nup54 [K14308]
* Nup205 (121729715): nuclear pore complex protein Nup205 [K14310]
* Nup188 (121730599): nucleoporin Nup188 [K14311]
* Nup154 (121731618): nuclear pore complex protein Nup154 [K14312]
* 121733920: nuclear pore complex protein Nup93-like [K14309]
* Nup35 (121731115): nucleoporin Nup35 [K14313]
* Ndc1 (121725433): nucleoporin NDC1 [K14315]
* Gp210 (121735367): nuclear pore membrane glycoprotein 210 [K14314]
* Kr-h2 (121726621): Krueppel homolog 2 isoform X1 [K20724]
* Mgtor (121738298): nucleoprotein TPR isoform X1 [K09291]
* Nup50 (121728561): nuclear pore complex protein Nup50 [K14295]
* 121738714: nuclear pore complex protein Nup153 [K14296]
* 121727429: importin subunit alpha-1-like [K15043]
* Kap-alpha3 (121732110): importin subunit alpha-4 [K23583]
* Kap-alpha1 (121727498): importin subunit alpha-7 [K15042]
* Fs(2)Ket (121737281): importin subunit beta [K14293]
* Tnpo (121730071): transportin-1 isoform X1 [K18752]
* Tnpo-SR (121739366): transportin-3 [K15436]
* Karybeta3 (121729908): importin-5 isoform X1 [K20222]
* msk (121739354): importin-7 [K20223]
* Impbeta11 (121734196): importin-11 [K25201]
* cdm (121731135): importin-13 [K25202]
* Snup (121730732): snurportin-1 [K13151]
* emb (121737762): exportin-1 [K14290]
* Cse1 (121730504): exportin-2 [K18423]
* 121733602: exportin-4-like [K25203]
* Ranbp21 (121728774): exportin-5 [K14289]
* ebo (121733028): exportin-6 [K25204]
* Ranbp16 (121740190): exportin-7 [K18460]
* Ran (121731633): GTP-binding nuclear protein Ran [K07936]
* 121729514: elongation factor 1-alpha-like [K03231]
* eEF1alpha1 (121730789): elongation factor 1-alpha [K03231]
* Phax (121736989): phosphorylated adapter RNA export protein [K14291]
* Cbp80 (121734159): nuclear cap-binding protein subunit 1 [K12882]
* Cbp20 (121729697): nuclear cap-binding protein subunit 2 [K12883]
* 121737189: nuclear cap-binding protein subunit 2-like [K12883]
* Nmd3 (121727502): 60S ribosomal export protein NMD3 [K07562]
* tsu (121740039): RNA-binding protein 8A [K12876]
* mago (121729367): protein mago nashi homolog [K12877]
* btz (121728438): protein CASC3-like isoform X1 [K14323]
* eIF4AIII (121726324): eukaryotic initiation factor 4A-III [K13025; EC 5.6.2.7]
* Bin1 (121733590): histone deacetylase complex subunit SAP18 [K14324]
* 121733178: RNA-binding protein with serine-rich domain 1-A-like [K14325]
* Pnn (121725815): pinin [K13114]
* Ref1 (121733456): THO complex subunit 4 [K12881]
* Upf1 (121734122): regulator of nonsense transcripts 1 [K14326; EC 5.6.2.5, 5.6.2.3]
* Upf2 (121733900): regulator of nonsense transcripts 2 [K14327]
* Upf3 (121730047): regulator of nonsense transcripts 3B [K14328]
* sbr (121734890): nuclear RNA export factor 1 [K14284]
* 121735075: nuclear RNA export factor 2-like isoform X1 [K14284]
* 121736111: nuclear RNA export factor 1-like [K14284]
* Nxt1 (121726663): NTF2-related export protein [K14285]
* Hel25E (121728188): ATP-dependent RNA helicase WM6 [K12812; EC 5.6.2.7]
* Srrm1 (121731343): serine/arginine repetitive matrix protein 1-like isoform X1 [K13171]
* Pym (121733003): partner of Y14 and mago [K14294]
* Hpr1 (121739016): THO complex subunit 1 [K12878]
* tho2 (121729116): THO complex subunit 2 isoform X1 [K12879]
* thoc5 (121733446): THO complex subunit 5 homolog [K13174]
* thoc6 (121731642): THO complex subunit 6 [K13175]
* thoc7 (121733955): THO complex subunit 7 homolog [K13176]
* tex (121737838): THO complex subunit 3 [K12880]
